Organism: Stenotrophomonas acidaminiphila. Proteins placed by automatic annotation (unreviewed entries).

Sub-pathway: KDO(2)-lipid A from CMP-3-deoxy-D-manno-octulosonate and lipid IV(A)
Step 3 of 4: Kdo2-lipid IVA acyltransferase (EC 2.3.1.241). Genes: htrB_2 (AOT14_07870, A0A0S1AWP9)
  an alpha-Kdo-(2->4)-alpha-Kdo-(2->6)-lipid IVA + a fatty acyl-[ACP] = an alpha-Kdo-(2->4)-alpha-Kdo-(2->6)-(acyl)-lipid IVA + holo-[ACP] [RHEA:69396]

Not placed at a step:
Other members. Genes: acpP (AOT14_10300, A0A0R0DS87)

Pathway: KDO(2)-lipid A biosynthesis (glycolipid biosynthesis) in Stenotrophomonas acidaminiphila.
